# Pantothenate and CoA biosynthesis - Kaustia mangrovi
KEGG pathway kmn00770
Organism: Kaustia mangrovi (Prokaryotes > Bacteria > Alphaproteobacteria > Kaustia)
Derived from the reference map by orthology, which does not show that the pathway is active here.
Class: Metabolism > Metabolism of cofactors and vitamins

Coenzyme A biosynthesis, pantothenate => CoA (module M00120, complete in this genome):
1. Pantothenate => D-4'-Phosphopantothenate. ATP + Pantothenate <=> ADP + D-4'-Phosphopantothenate (R03018, EC 2.7.1.33). Catalysed by type I pantothenate kinase: HW532_12120.
2. D-4'-Phosphopantothenate => (R)-4'-Phosphopantothenoyl-L-cysteine. CTP + D-4'-Phosphopantothenate + L-Cysteine <=> CMP + Diphosphate + (R)-4'-Phosphopantothenoyl-L-cysteine (R04231, EC 6.3.2.5). Catalysed by phosphopantothenoylcysteine decarboxylase / phosphopantothenate---cysteine ligase: coaBC (HW532_12165).
3. (R)-4'-Phosphopantothenoyl-L-cysteine => Pantetheine 4'-phosphate. (R)-4'-Phosphopantothenoyl-L-cysteine <=> Pantetheine 4'-phosphate + CO2 (R03269, EC 4.1.1.36). Catalysed by phosphopantothenoylcysteine decarboxylase / phosphopantothenate---cysteine ligase: coaBC.
4. Pantetheine 4'-phosphate <=> Dephospho-CoA. ATP + Pantetheine 4'-phosphate <=> Diphosphate + Dephospho-CoA (R03035, EC 2.7.7.3). Catalysed by pantetheine-phosphate adenylyltransferase: coaD (HW532_02275).
5. Dephospho-CoA => CoA. ATP + Dephospho-CoA <=> ADP + CoA (R00130, EC 2.7.1.24). Catalysed by dephospho-CoA kinase: HW532_12040.

Pantothenate biosynthesis, valine/L-aspartate => pantothenate (module M00119, partly present):
1. L-Valine <=> 3-Methyl-2-oxobutanoic acid. L-Valine + 2-Oxoglutarate <=> 3-Methyl-2-oxobutanoic acid + L-Glutamate (R01214, EC 2.6.1.42). Catalysed by branched-chain amino acid aminotransferase: HW532_04840, HW532_14280, HW532_15550, HW532_17140.
2. 3-Methyl-2-oxobutanoic acid => 2-Dehydropantoate. 5,10-Methylenetetrahydrofolate + 3-Methyl-2-oxobutanoic acid + H2O <=> Tetrahydrofolate + 2-Dehydropantoate (R01226, EC 2.1.2.11). Catalysed by 3-methyl-2-oxobutanoate hydroxymethyltransferase: panB (HW532_19385).
3. 2-Dehydropantoate <=> (R)-Pantoate. (R)-Pantoate + NADP+ <=> 2-Dehydropantoate + NADPH + H+ (R02472, EC 1.1.1.169). Catalysed by 2-dehydropantoate 2-reductase: HW532_12900.
4. New starting compound: L-Aspartate => beta-Alanine. Reaction R00489. No gene is listed for this step.
5. (R)-Pantoate + beta-Alanine => Pantothenate. Reaction R02473. No gene is listed for this step.

Further reactions:
  3-Aminopropanal => beta-Alanine. 3-Aminopropanal + NAD+ + H2O <=> beta-Alanine + NADH + H+ (R00904, EC 1.2.1.3). Catalysed by aldehyde dehydrogenase (NAD+): HW532_01680.
  Pantetheine 4'-phosphate <=> Dephospho-CoA. Dephospho-CoA + H2O <=> Pantetheine 4'-phosphate + AMP (R03036, EC 3.6.1.9). Catalysed by nucleoside triphosphate diphosphatase: mazG (HW532_01815).
  CoA + Apo-[acyl-carrier protein] => Acyl-carrier protein + Adenosine 3',5'-bisphosphate. CoA + Apo-[acyl-carrier protein] <=> Adenosine 3',5'-bisphosphate + Acyl-carrier protein (R01625, EC 2.7.8.7). Catalysed by holo-[acyl-carrier protein] synthase: HW532_03100.
  Pyruvate => (S)-2-Acetolactate. (S)-2-Acetolactate + CO2 <=> 2 Pyruvate (R00226, EC 2.2.1.6). Catalysed by acetolactate synthase I/II/III large subunit: HW532_02645, HW532_04660, HW532_06545, HW532_09900, HW532_17635, HW532_19600; acetolactate synthase I/III small subunit: ilvN (HW532_04655).
  (S)-2-Acetolactate => (R)-2,3-Dihydroxy-3-methylbutanoate. (R)-2,3-Dihydroxy-3-methylbutanoate + NADP+ <=> (S)-2-Acetolactate + NADPH + H+ (R04439, EC 1.1.1.86). Catalysed by ketol-acid reductoisomerase: ilvC (HW532_04650).
  (R)-2,3-Dihydroxy-3-methylbutanoate => 3-Methyl-2-oxobutanoic acid. (R)-2,3-Dihydroxy-3-methylbutanoate <=> 3-Methyl-2-oxobutanoic acid + H2O (R04441, EC 4.2.1.9). Catalysed by dihydroxy-acid dehydratase: ilvD (HW532_02515), ilvD (HW532_11410).
  5,6-Dihydrouracil => 3-Ureidopropionate. 5,6-Dihydrouracil + H2O <=> 3-Ureidopropionate (R02269, EC 3.5.2.2). Catalysed by dihydropyrimidinase: hydA (HW532_13300).
  3-Ureidopropionate => beta-Alanine. 3-Ureidopropionate + H2O <=> beta-Alanine + CO2 + Ammonia (R00905, EC 3.5.1.6). Catalysed by beta-ureidopropionase / N-carbamoyl-L-amino-acid hydrolase: HW532_16130, HW532_19590.
  Pantetheine => Pantetheine 4'-phosphate. ATP + Pantetheine <=> ADP + Pantetheine 4'-phosphate (R02971, EC 2.7.1.33). Catalysed by type I pantothenate kinase: HW532_12120.
  N-((R)-Pantothenoyl)-L-cysteine => (R)-4'-Phosphopantothenoyl-L-cysteine. ATP + N-((R)-Pantothenoyl)-L-cysteine <=> ADP + (R)-4'-Phosphopantothenoyl-L-cysteine (R04391, EC 2.7.1.33). Catalysed by type I pantothenate kinase: HW532_12120.

Modules complete in this genome:
  Valine/isoleucine biosynthesis, pyruvate => valine / 2-oxobutanoate => isoleucine (M00019)
  Coenzyme A biosynthesis, pantothenate => CoA (M00120)
